L-arginine biosynthesis in Melaminivora suipulveris

Class: Amino-acid biosynthesis. Proteins placed by automatic annotation (unreviewed entries).

Sub-pathway: N(2)-acetyl-L-ornithine from L-glutamate
Step 1 of 4: amino-acid N-acetyltransferase (EC 2.3.1.1). Genes: argA (C6568_16105, A0A2R3QFN2)
  L-glutamate + acetyl-CoA = N-acetyl-L-glutamate + CoA + H(+) [RHEA:24292]
Step 1 of 4: amino-acid N-acetyltransferase (EC 2.3.1.1); glutamate N-acetyltransferase (EC 2.3.1.35). Genes: argJ (C6568_04060, A0A2R3Q9S8)
  L-glutamate + acetyl-CoA = N-acetyl-L-glutamate + CoA + H(+) [RHEA:24292]
  N(2)-acetyl-L-ornithine + L-glutamate = N-acetyl-L-glutamate + L-ornithine [RHEA:15349]
Step 2 of 4: acetylglutamate kinase (EC 2.7.2.8). Genes: argB (C6568_05385, A0A2R3QAF3)
  N-acetyl-L-glutamate + ATP = N-acetyl-L-glutamyl 5-phosphate + ADP [RHEA:14629]
Step 3 of 4: N-acetyl-gamma-glutamyl-phosphate reductase (EC 1.2.1.38). Genes: argC (C6568_10295, A0A2R3QCW8)
  N-acetyl-L-glutamate 5-semialdehyde + phosphate + NADP(+) = N-acetyl-L-glutamyl 5-phosphate + NADPH + H(+) [RHEA:21588]
Step 4 of 4: acetylornithine transaminase (EC 2.6.1.11). Genes: argD (C6568_14350, A0A2R3QET5)
  N(2)-acetyl-L-ornithine + 2-oxoglutarate = N-acetyl-L-glutamate 5-semialdehyde + L-glutamate [RHEA:18049]

Sub-pathway: carbamoyl phosphate from bicarbonate
Step 1 of 1: carbamoyl-phosphate synthase (glutamine-hydrolyzing) (EC 6.3.5.5). Genes: carA (C6568_00690, A0A2R3Q818)
  hydrogencarbonate + L-glutamine + 2 ATP + H2O = carbamoyl phosphate + L-glutamate + 2 ADP + phosphate + 2 H(+) [RHEA:18633]
  L-glutamine + H2O = L-glutamate + NH4(+) [RHEA:15889]
Step 1 of 1: carbamoyl-phosphate synthase (glutamine-hydrolyzing) (EC 6.3.5.5); carbamoyl-phosphate synthase (ammonia) (EC 6.3.4.16). Genes: carB (C6568_00695, A0A2R3Q827)
  hydrogencarbonate + L-glutamine + 2 ATP + H2O = carbamoyl phosphate + L-glutamate + 2 ADP + phosphate + 2 H(+) [RHEA:18633]
  hydrogencarbonate + NH4(+) + 2 ATP = carbamoyl phosphate + 2 ADP + phosphate + 2 H(+) [RHEA:18029]

Sub-pathway: L-arginine from L-ornithine and carbamoyl phosphate
Step 1 of 3: ornithine carbamoyltransferase (EC 2.1.3.3). Genes: argF (C6568_14345, A0A2R3QHE8)
  carbamoyl phosphate + L-ornithine = L-citrulline + phosphate + H(+) [RHEA:19513]
Step 2 of 3: argininosuccinate synthase (EC 6.3.4.5). Genes: argG (C6568_15480, A0A2R3QFC7)
  L-citrulline + L-aspartate + ATP = 2-(N(omega)-L-arginino)succinate + AMP + diphosphate + H(+) [RHEA:10932]
Step 3 of 3: argininosuccinate lyase (EC 4.3.2.1). Genes: argH (C6568_03390, A0A2R3Q9C9)
  2-(N(omega)-L-arginino)succinate = fumarate + L-arginine [RHEA:24020]
